Androgen receptor network in prostate cancer
Organism: Pan troglodytes. WikiPathways WP2263.
This pathway was inferred from Homo sapiens pathway WP2263.gpml (WP2263_r140881) with a 90.0% conversion rate.
Classified as: cancer pathway; prostate cancer pathway; prostate cancer

The androgen receptor (AR), also known as NR3C4 (nuclear receptor subfamily 3, group C, member 4), is a type of nuclear receptor that is activated by binding either of the androgenic hormones, testosterone, or dihydrotestosterone in the cytoplasm and then translocating into the nucleus. The main function of the androgen receptor is as a DNA-binding transcription factor that regulates gene expression. The AR is important for therapeutic target in prostate cancer, thus many different inhibitors have been developed, primarily targeting the ligand binding domain of the protein, while inhibitors that target the N-terminal domain of the protein are still under development. Description source: Wikipedia

Steps of the pathway (the order is not curated; it follows the arrows of the diagram):
1. AR -> AR [nucleus]
2. AR [nucleus] drives transcription or translation of TMPRSS2 [nucleus] (dashed line; AR Activated Transcription)
3. AR [nucleus] drives transcription or translation of FKBP5 [nucleus] (dashed line; AR Activated Transcription)
4. AR [nucleus] drives transcription or translation of KLK3 [nucleus] (dashed line; AR Activated Transcription)
5. AR [nucleus] drives transcription or translation of KLK2 [nucleus] (dashed line; AR Activated Transcription)
6. AR [nucleus] drives transcription or translation of NDRG1 [nucleus] (dashed line; AR Activated Transcription)
7. AR [nucleus] drives transcription or translation of ABCC4 [nucleus] (dashed line; AR Activated Transcription)
8. TMPRSS2 [nucleus] is linked to ERG [nucleus] (Dashed line here to indicate fusion partner)
9. TMPRSS2 [nucleus] is linked to ETV4 [nucleus] (Dashed line here to indicate fusion partner)
10. PIK3CA -> AKT1 (inhibited by GAB1, PTEN)
11. AKT1 stimulates ASK1
12. AKT1 -| TSC1
13. AKT1 stimulates MDM2 [nucleus]
14. TSC1 binds TSC2
15. TSC2 -| RHEB
16. RHEB stimulates MTOR
17. MTOR binds RPTOR
18. MTOR binds RICTOR
19. RPTOR modifies RPTOR (PHOSPHORYLATION)
20. RPTOR modifies 4EBP1 (PHOSPHORYLATION)
21. 4EBP1 binds EIF4E1B
22. EIF4E1B stimulates Translation
23. Translation -> MYC [nucleus]
24. Translation -> CCND1
25. MYC [nucleus] drives transcription or translation of EIF4EBP1 [nucleus]
26. EIF4EBP1 [nucleus] drives transcription or translation of 4EBP1
27. CCND1 is linked to CDK4 [nucleus]
28. CDK4 [nucleus] -| RB1 [nucleus]
29. RB1 [nucleus] -| E2F1 [nucleus]
30. RICTOR stimulates AKT1
31. MDM2 [nucleus] stimulates TP53 [nucleus]
32. TP53 [nucleus] stimulates PTEN
33. TP53 [nucleus] stimulates MDM2 [nucleus]
34. TP53 [nucleus] stimulates CDKN1A
35. CDKN1A -| CDK4 [nucleus]
36. CDKN1A -| CDK2
37. CDKN1A -| CDK1
38. Cholesterol -> Pregnenolone
39. Pregnenolone -> Progesterone (catalysed by (HSD3B2, HSD3B1))
40. Pregnenolone -> 17-alpha-OH-Pregnenolone (catalysed by CYP17A1)
41. Progesterone -> [Mineralocortocoid synthesis]
42. Progesterone -> 17-alpha-OH-Progesterone (catalysed by CYP17A1)
43. 17-alpha-OH-Progesterone -> [Glucocortocoid synthesis]
44. 17-alpha-OH-Progesterone -> Androstenedione (catalysed by Hydroxyprogesterone aldolase)
45. Androstenedione -> Estrone (catalysed by CPN1)
46. Estrone <-> Estradiol (catalysed by ** (HSD17B7, HSD17B4, HSD17B2, HSD17B3, HSD17B1))
47. 17-alpha-OH-Pregnenolone -> 17-alpha-OH-Progesterone (catalysed by (HSD3B1, HSD3B2))
48. 17-alpha-OH-Pregnenolone -> dehydroepiandrosterone (catalysed by Hydroxyprogesterone aldolase)
49. dehydroepiandrosterone -> Androstenedione (catalysed by * (HSD3B1, HSD3B2))
50. dehydroepiandrosterone -> Androstenediol
51. Androstenediol -> Testosterone (catalysed by * (HSD3B1, HSD3B2))
52. Testosterone <-> Androstenedione (catalysed by HSD3B1)
53. Testosterone stimulates AR
54. Testosterone -> Estradiol (catalysed by CPN1)
55. Testosterone -> Dihydrotestosterone (catalysed by F13B)
56. Dihydrotestosterone stimulates AR
57. ptr-mir-21 (MIR21) -| PTEN (PMID 21544242)
58. Met acts on the receptor HGF
59. GAB1 -> CRK
60. GAB1 -> CRKL
61. CRK -> MAP4K1
62. MAP4K1 -> MAPK8
63. MAPK8 -> Transcription
64. Transcription -> Anoikis
65. CRKL -> MAP4K1
66. CRKL -> RAPGEF1
67. CRKL -> DOCK1
68. RAPGEF1 -> RAP1A
69. DOCK1 -> RAC1 pathway
70. PTPN11 (LOC104001066) -> HRAS
71. HRAS -> RAF1
72. RAF1 -> (MAP2K1, MAP2K2)
73. (MAP2K1, MAP2K2) -> (MAPK1, MAPK3)
74. (MAPK1, MAPK3) -> (FOS, JUN)
75. (MAPK1, MAPK3) -> ELK1
76. (FOS, JUN) -> Transcription of COX2
77. Transcription of COX2 -> Anoikis
78. ELK1 -> Transcription
79. (RAP1A, RAP1B) -> (MAPK1, MAPK3)
80. RAP1B -> CDC42 pathway
81. PAK1 -| Anoikis
82. SPINK1 [nucleus] -> SPINK1
83. MYC [nucleus] drives transcription or translation of MYC [nucleus]
84. MAPK14 [nucleus] stimulates MYC [nucleus]
85. FOXA1 [nucleus] is linked to AR [nucleus]
86. SP1 [nucleus] is linked to AR [nucleus]
87. ptr-mir-21 (MIR21) [nucleus] -| ARID1A:ARID1B:SMARCA4:SMARCC1:SMARCC2:SMARCD1:SMARCD2:SMARCD3:ACTL6A:ACTL6B complex (PMID 21317927)
88. ATM [nucleus] stimulates TP53 [nucleus]
89. ATM [nucleus] stimulates BRCA1 [nucleus]
90. ATM [nucleus] stimulates PRKDC [nucleus]
91. ATM [nucleus] stimulates CHEK2 [nucleus]
92. BRCA1 [nucleus] stimulates ARID1A:ARID1B:SMARCA4:SMARCC1:SMARCC2:SMARCD1:SMARCD2:SMARCD3:ACTL6A:ACTL6B complex
93. BRCA1 [nucleus] binds TP53 [nucleus]
94. BRCA1 [nucleus] stimulates (BARD1, BRCA1)
95. BRCA1 [nucleus] stimulates E2F1 [nucleus]
96. BRCA1 [nucleus] stimulates ATF1 [nucleus]
97. BRCA1 [nucleus] stimulates RB1 [nucleus]
98. BRCA1 [nucleus] stimulates CHEK1 [nucleus]
99. BRCA1 [nucleus] stimulates OCT1
100. BRCA1 [nucleus] -| CDC25B
101. BRCA1 [nucleus] stimulates STAT1
102. BRCA1 [nucleus] modifies BACH1
103. BRCA1 [nucleus] stimulates PLK1
104. BRCA1 [nucleus] stimulates (RAD50, MSH6, BLM, Q8NBS1, MRE11, MSH2)
105. CHEK1 [nucleus] stimulates TP53 [nucleus]
106. CHEK1 [nucleus] -| CDC25A
107. CHEK1 [nucleus] -| CDC25B
108. CHEK2 [nucleus] stimulates TP53 [nucleus]
109. CDKN2A [nucleus] -| MDM2 [nucleus]
110. BAD -| BCL2
111. BCL2 -| BAX
112. BCL2 stimulates MMP1
113. SMAD2 [nucleus] stimulates E2F1 [nucleus]
114. JAK1 [nucleus] stimulates PIK3CA
115. (PUMA, NOXA1) -| BCL2
116. SMAD3 [nucleus] stimulates CDKN1A
117. SMAD3 [nucleus] stimulates CDKN1B
118. SMAD3 [nucleus] stimulates CDKN2B
119. ATR [nucleus] stimulates CHEK1 [nucleus]
120. CASP8 stimulates CASP3
121. CASP9 stimulates CASP3

Also drawn, without a connecting line: SPRY1; SPRY2; SOS1; GRB2; PXN; PTK2B; RASA1; STAT3

Gene products (117): MIR21, MYC, FOXA1, SPINK1, FKBP5, TSC1, SPRY1, AR, HSD3B2, CYP17A1, HSD3B1, HSD17B7, F13B, HSD17B4, CPN1, HSD17B2, HSD17B3, HSD17B1, RAD50, MSH6, CDKN2A, CDK1, MAPK14, ATF1, ARID1A, BRCA1, CASP8, PLK1, ATR, BARD1, CASP9, CDC25B, RB1, SMAD3, NOXA1, BLM, CDK4, MRE11, STAT1, CDC25A, BCL2, AKT1, CASP3, BACH1, TP53, CHEK2, CDKN2B, JAK1, CDKN1B, MSH2, BAX, PIK3CA, PRKDC, CHEK1, MMP1, CDK2, BAD, ATM, SMAD2, E2F1, MDM2, CDKN1A, TMPRSS2, KLK3, KLK2, NDRG1, ABCC4, ERG, ETV4, SP1, ARID1B, SMARCA4, SMARCC1, SMARCC2, SMARCD1, SMARCD2, SMARCD3, ACTL6A, ACTL6B, MAP2K1, MAP4K1, STAT3, HGF, RAP1A, LOC104001066, PTEN, MAP2K2, MAPK1, CRKL, HRAS, FOS, DOCK1, PXN, RAPGEF1, RAF1, SOS1, MET, JUN, PTK2B, PAK1, ELK1, MAPK8, CRK, GAB1, RAP1B, RASA1, GRB2, MAPK3, TSC2, RHEB, MTOR, RICTOR, RPTOR, EIF4EBP1, EIF4E1B, CCND1, SPRY2

Small molecules: 17-alpha-OH-Progesterone, Dihydrotestosterone, Androstenedione, Progesterone, Estradiol, Testosterone, Estrone, Androstenediol, dehydroepiandrosterone, Pregnenolone, 17-alpha-OH-Pregnenolone, Cholesterol

Linked pathways: Glucocortocoid synthesis; Mineralocortocoid synthesis
Diagram labels: Changes in cytoskeleton and cell mobility; AP-1; AKT pathway; RHO pathway; SWI / SNF; Apoptotic pathways; p14; * 3-beta-OH-delta-steroid DH & steroid isomerase =; ** Estradiol-17-beta DH = DHB; BASC complex
Notes on components:
- FOXA1: DNA licensing factor for AR. Frequently occupies regions in enhancers with DNA recognition elements close to AR ARE
- SPINK1: From Entrez Gene: The protein encoded by this gene is a trypsin inhibitor, which is secreted from pancreatic acinar cells into pancreatic juice. It is thought to function in the prevention of trypsin-catalyzed premature activation of zymogens within the pancreas and the pancreatic duct. Mutations in this gene are associated with hereditary pancreatitis and tropical calcific pancreatitis
- SPINK1: Association with Prostate Cancer - Chinnaiyan Lab Cancer Cell Paper - ETS gene fusions have been characterized in a majority of prostate cancers; however, the key molecular alterations in ETS-negative cancers are unclear. Here we used an outlier meta-analysis (meta-COPA) to identify SPINK1 outlier expression exclusively in a subset of ETS rearrangement-negative cancers (∼10% of total cases). We validated the mutual exclusivity of SPINK1 expression and ETS fusion status, demonstrated that SPINK1 outlier expression can be detected noninvasively in urine, and observed that SPINK1 outlier expression is an independent predictor of biochemical recurrence after resection. We identified the aggressive 22RV1 cell line as a SPINK1 outlier expression model and demonstrate that SPINK1 knockdown in 22RV1 attenuates invasion, suggesting a functional role in ETS rearrangement-negative prostate cancers.
- CPN1: "Steroid-19-Hydroxylase" originally
- CDKN2A: "p14" originally
- MAPK14: "p38" originally
- BRCA1: Phosphorylated
- CHEK2: Phosphrylated
- CDKN2B: "p15" originally
- CDKN1B: "p27" originally
- PIK3CA: "p13K" originally
- SMAD2: Tumor supressor
- CDKN1A: "p21" originally
- ERG: Fusion partner with TMPRSS2 in about 40% of prostate cancers
- ETV4: Fusion partner with TMPRSS2 in about 40% of prostate cancers
- SP1: DNA licensing factor for AR. Frequently occupies regions in enhancers with DNA recognition elements close to AR ARE
- DOCK1: Interim Symbol: Dock1 predicted and Name: dedicator of cyto-kinesis 1 (predicted)
- SOS1: Son of sevenless homolog 1 (Drosophila) (predicted)
- EIF4EBP1: From Entrez Gene: The protein encoded by this gene is a trypsin inhibitor, which is secreted from pancreatic acinar cells into pancreatic juice. It is thought to function in the prevention of trypsin-catalyzed premature activation of zymogens within the pancreas and the pancreatic duct. Mutations in this gene are associated with hereditary pancreatitis and tropical calcific pancreatitis
- EIF4EBP1: Association with Prostate Cancer - Chinnaiyan Lab Cancer Cell Paper - ETS gene fusions have been characterized in a majority of prostate cancers; however, the key molecular alterations in ETS-negative cancers are unclear. Here we used an outlier meta-analysis (meta-COPA) to identify SPINK1 outlier expression exclusively in a subset of ETS rearrangement-negative cancers (∼10% of total cases). We validated the mutual exclusivity of SPINK1 expression and ETS fusion status, demonstrated that SPINK1 outlier expression can be detected noninvasively in urine, and observed that SPINK1 outlier expression is an independent predictor of biochemical recurrence after resection. We identified the aggressive 22RV1 cell line as a SPINK1 outlier expression model and demonstrate that SPINK1 knockdown in 22RV1 attenuates invasion, suggesting a functional role in ETS rearrangement-negative prostate cancers.
Literature for components:
- SPINK1: PMID 18538735
- EIF4EBP1: PMID 18538735
References:
- Liu LZ et al. (2011) MiR-21 induced angiogenesis through AKT and ERK activation and HIF-1α expression. PLoS One. PMID 21544242
- Schramedei K et al. (2011) MicroRNA-21 targets tumor suppressor genes ANP32A and SMARCA4. Oncogene. PMID 21317927
- Tomlins SA et al. (2008) The role of SPINK1 in ETS rearrangement-negative prostate cancers. Cancer Cell. PMID 18538735